# DNA > synthesis/chromatin structure;misc > O-methyl transferases;amino acid metabolism

Organism: Chlamydomonas reinhardtii
Source: MapMan bin assignment (MapMan 3, JGI v5.5)

DNA > synthesis/chromatin structure;misc > O-methyl transferases;amino acid metabolism > synthesis (1):
CHLRE_07g342550v5

Parent bin: DNA > synthesis/chromatin structure;misc
Child terms with annotated genes: DNA > synthesis/chromatin structure;misc > O-methyl transferases;amino acid metabolism > synthesis (1)
